Pathway: Taurine and hypotaurine metabolism - Fusarium venenatum
KEGG pathway fvn00430
Organism: Fusarium venenatum (Eukaryotes > Fungi > Ascomycetes > Sordariomycetes)
Derived from the reference map by orthology, which does not show that the pathway is active here.
Class: Metabolism > Metabolism of other amino acids

Reactions
  Acetyl phosphate <=> Acetate. ATP + Acetate <=> ADP + Acetyl phosphate (R00315, EC 2.7.2.1). Catalysed by acetate kinase: FVRRES_01588.
  L-Cysteine => 3-Sulfino-L-alanine. L-Cysteine + Oxygen <=> 3-Sulfino-L-alanine (R00893, EC 1.13.11.20). Catalysed by cysteine dioxygenase: FVRRES_10641, FVRRES_12881.
  L-Cysteate => Taurine. L-Cysteate <=> Taurine + CO2 (R01682, EC 4.1.1.15). Catalysed by glutamate decarboxylase: FVRRES_01896, FVRRES_04564, FVRRES_11784.
  L-Glutamate => 2-Oxoglutarate. L-Glutamate + NAD+ + H2O <=> 2-Oxoglutarate + Ammonia + NADH + H+ (R00243, EC 1.4.1.2). Catalysed by glutamate dehydrogenase: FVRRES_07173.
  Taurine => 5-L-Glutamyl-taurine. (5-L-Glutamyl)-peptide + Taurine <=> Peptide + 5-L-Glutamyl-taurine (R01687, EC 2.3.2.2). Catalysed by gamma-glutamyltranspeptidase / glutathione hydrolase: FVRRES_07701, FVRRES_10230, FVRRES_13654.
  3-Sulfino-L-alanine => Hypotaurine. 3-Sulfino-L-alanine <=> Hypotaurine + CO2 (R02466, EC 4.1.1.15). Catalysed by glutamate decarboxylase: FVRRES_01896, FVRRES_04564, FVRRES_11784.
  Hypotaurine => Taurine. Hypotaurine + NADPH + H+ + Oxygen <=> Taurine + NADP+ + H2O (R12959, EC 1.8.1.-). Catalysed by dimethylaniline monooxygenase (N-oxide forming) / hypotaurine monooxygenase: FVRRES_02718, FVRRES_10415, FVRRES_11762.
